Betaine biosynthesis via choline pathway in Pyrrhoderma noxium

Class: Amine and polyamine biosynthesis. Proteins placed by automatic annotation (unreviewed entries).

Sub-pathway: betaine aldehyde from choline (monooxygenase route)
Step 1 of 1: choline monooxygenase (EC 1.14.15.7). Genes: PNOK_0833800 (A0A286UAX0), PNOK_0833700 (A0A286UAX9)
  choline + 2 reduced [2Fe-2S]-[ferredoxin] + O2 + 2 H(+) = betaine aldehyde hydrate + 2 oxidized [2Fe-2S]-[ferredoxin] + H2O [RHEA:17769]
